Oxidoreductases: acting on the CH-NH group of donors (EC 1.5) in the metabolic network rhea_BIFLO of Bifidobacterium longum (strain NCC 2705)

- methylenetetrahydrofolate dehydrogenase (NADP(+)): (6R)-5,10-methylene-5,6,7,8-tetrahydrofolate + NADP(+) <=> (6R)-5,10-methenyltetrahydrofolate + NADPH [generic compartment 1]. Genes: BL0993. EC 1.5.1.5
